N-acetylneuraminate degradation in Vibrio pectenicida

Class: Amino-sugar metabolism. Proteins placed by automatic annotation (unreviewed entries).

Sub-pathway: D-fructose 6-phosphate from N-acetylneuraminate
Step 5 of 5: glucosamine-6-phosphate deaminase (EC 3.5.99.6). Genes: nagB (EJA03_14805, A0A427U0W0)
  alpha-D-glucosamine 6-phosphate + H2O = beta-D-fructose 6-phosphate + NH4(+) [RHEA:12172]
